One subsystem of AGORA2 Gottschalkia acidurici 9a, a genome-scale metabolic model of Gottschalkia acidurici 9a, version 2.01: 4 reactions and 5 genes.
Reactions are grouped by the subsystem they have in other AGORA2 strains.

1. glutamate racemase, EC 5.1.1.3
   D-Glutamate <=> L-glutamate  (cytoplasm)
   Genes: Gottschalkia_acidurici_9a__.RAST.CDS.165

2. Glutamine Synthetase, EC 6.3.1.2
   ATP + L-glutamate + Ammonium => ADP + L-glutamine + H+ + phosphate  (cytoplasm)
   Genes: Gottschalkia_acidurici_9a__.RAST.CDS.2182

3. L-Glutamate:NADP+ oxidoreductase (transaminating), EC 1.4.1.13
   2 L-glutamate + NADP+ <=> 2-Oxoglutarate + L-glutamine + H+ + NADPH  (cytoplasm)
   Genes: Gottschalkia_acidurici_9a__.RAST.CDS.573 and Gottschalkia_acidurici_9a__.RAST.CDS.1212

4. glutamate dehydrogenase (NADP), EC 1.4.1.4
   L-glutamate + H2O + NADP+ <=> 2-Oxoglutarate + H+ + NADPH + Ammonium  (cytoplasm)
   Genes: Gottschalkia_acidurici_9a__.RAST.CDS.295

Genes: Gottschalkia_acidurici_9a__.RAST.CDS.2182, Gottschalkia_acidurici_9a__.RAST.CDS.295, Gottschalkia_acidurici_9a__.RAST.CDS.573, Gottschalkia_acidurici_9a__.RAST.CDS.1212, Gottschalkia_acidurici_9a__.RAST.CDS.165

Subsystem: Glutamate metabolism